Sphingolipid metabolism in Aspergillus nidulans FGSC A4

Class: Lipid metabolism. Proteins placed by automatic annotation (unreviewed entries).

Member: sphingolipid 4-desaturase (EC 1.14.19.17). Genes: ANIA_04405 (Q5B4X5)
  an N-acylsphinganine + 2 Fe(II)-[cytochrome b5] + O2 + 2 H(+) = an N-acylsphing-4-enine + 2 Fe(III)-[cytochrome b5] + 2 H2O [RHEA:46544]
